# Lipid metabolism > phytosterol biosynthesis > phytosterol C4-demethylation complex > scaffold protein component ERG28

Organism: Zea mays
Source: MapMan bin assignment (PLAZA 5.0)

Genes assigned to this bin (8):
LOC100284174, LOC100284209, LOC100285327, LOC100285810, LOC103648213, LOC103650041, LOC103651911, LOC103651914

Identifier: 5.5.2.5
Parent bin: Lipid metabolism > phytosterol biosynthesis > phytosterol C4-demethylation complex
